Pathway: Mismatch repair - Romboutsia ilealis
KEGG pathway ril03430
Organism: Romboutsia ilealis (Prokaryotes > Bacteria > Clostridia > Romboutsia)
Genes are placed on KEGG's reference pathway by orthology. The organism may not use every step.
Only part of this genome's gene assignments is listed here.
Class: Genetic Information Processing > Replication and repair

DNA mismatch repair (MMR) is a highly conserved biological pathway that plays a key role in maintaining genomic stability. MMR corrects DNA mismatches generated during DNA replication, thereby preventing mutations from becoming permanent in dividing cells. MMR also suppresses homologous recombination and was recently shown to play a role in DNA damage signaling. Defects in MMR are associated with genome-wide instability, predisposition to certain types of cancer including HNPCC, resistance to certain chemotherapeutic agents, and abnormalities in meiosis and sterility in mammalian systems. The Escherichia coli MMR pathway has been extensively studied and is well characterized. In E. coli, the mismatch-activated MutS-MutL-ATP complex licenses MutH to incise the nearest unmethylated GATC sequence. UvrD and an exonuclease generate a gap. This gap is filled by pol III and DNA ligase. The GATC sites are then methylated by Dam. Several human MMR proteins have been identified based on their homology to E. coli MMR proteins. These include human homologs of MutS and MutL. Although E. coli MutS and MutL proteins are homodimers, human MutS and MutL homologs are heterodimers. The role of hemimethylated dGATC sites as a signal for strand discrimination is not conserved from E. coli to human. Human MMR is presumed to be nick-directed in vivo, and is thought to discriminate daughter and template strands using a strand-specific nick.

Genes:
* CRIB_120: DNA ligase (NAD+) [K01972; EC 6.5.1.2]
* CRIB_103: DNA polymerase III subunit alpha [K02337; EC 2.7.7.7]
* CRIB_2427: DNA polymerase III subunit beta [K02338; EC 2.7.7.7]
* CRIB_442: DNA polymerase III subunit delta [K02340; EC 2.7.7.7]
* CRIB_3: DNA polymerase III subunit delta' [K02341; EC 2.7.7.7]
* CRIB_532: DNA polymerase III subunit epsilon [K02342; EC 2.7.7.7]
* CRIB_2444: DNA polymerase III subunit gamma/tau [K02343; EC 2.7.7.7]
* CRIB_930: DNA mismatch repair protein MutS [K03555]
* CRIB_931: DNA mismatch repair protein MutL [K03572]
* CRIB_1912: exodeoxyribonuclease VII large subunit [K03601; EC 3.1.11.6]
* CRIB_1911: exodeoxyribonuclease VII small subunit [K03602; EC 3.1.11.6]
* CRIB_336: UvrD/REP helicase [K03657; EC 5.6.2.4]
* CRIB_2093: single-stranded-DNA-specific exonuclease [K07462; EC 3.1.-.-]
